UMP biosynthesis via de novo pathway in Marinifilum flexuosum

Class: Pyrimidine metabolism. Proteins placed by automatic annotation (unreviewed entries).

Sub-pathway: (S)-dihydroorotate from bicarbonate
Step 1 of 3: carbamoyl-phosphate synthase (glutamine-hydrolyzing) (EC 6.3.5.5); glutaminase (EC 3.5.1.2). Genes: carA (BXY64_3555, A0A419WT81)
  hydrogencarbonate + L-glutamine + 2 ATP + H2O = carbamoyl phosphate + L-glutamate + 2 ADP + phosphate + 2 H(+) [RHEA:18633]
  L-glutamine + H2O = L-glutamate + NH4(+) [RHEA:15889]
Step 2 of 3: aspartate carbamoyltransferase (EC 2.1.3.2). Genes: pyrB (BXY64_1743, A0A419XAP7)
  carbamoyl phosphate + L-aspartate = N-carbamoyl-L-aspartate + phosphate + H(+) [RHEA:20013]

Sub-pathway: orotate from (S)-dihydroorotate (quinone route)
Step 1 of 1: dihydroorotate dehydrogenase (quinone) (EC 1.3.5.2). Genes: pyrD (BXY64_3643, A0A419WTJ2)
  (S)-dihydroorotate + a quinone = orotate + a quinol [RHEA:30187]

Sub-pathway: UMP from orotate
Step 1 of 2: orotate phosphoribosyltransferase (EC 2.4.2.10). Genes: pyrE (BXY64_0678, A0A419X7S4)
  orotidine 5'-phosphate + diphosphate = orotate + 5-phospho-alpha-D-ribose 1-diphosphate [RHEA:10380]
Step 2 of 2: orotidine-5'-phosphate decarboxylase (EC 4.1.1.23). Genes: pyrF (BXY64_2995, A0A419WWZ2)
  orotidine 5'-phosphate + H(+) = UMP + CO2 [RHEA:11596]

Not placed at a step:
Member. Genes: pyrD (BXY64_3512, A0A419WT87)
  (S)-dihydroorotate + A = orotate + AH2 [RHEA:18073]
Member: dihydrouracil dehydrogenase (NAD(+)) (EC 1.3.1.1). Genes: BXY64_1709 (A0A419XAB7)
  5,6-dihydrothymine + NAD(+) = thymine + NADH + H(+) [RHEA:28791]
  5,6-dihydrouracil + NAD(+) = uracil + NADH + H(+) [RHEA:20189]
Other members. Genes: BXY64_3972 (A0A419WNJ5), pyrK (BXY64_3513, A0A419WT56), BXY64_0240 (A0A419X681)
